Nitrate reduction (assimilation) in Alcanivorax nanhaiticus

Class: Nitrogen metabolism. Proteins placed by automatic annotation (unreviewed entries).

Other members. Genes: Y5S_02916 (A0A095SH13)
